Organism: Ruegeria atlantica. Proteins placed by automatic annotation (unreviewed entries).

Member: carnitine 3-dehydrogenase (EC 1.1.1.108). Genes: lcdH_1 (RUM4293_00651, A0A0P1ELD5)
  carnitine + NAD(+) = 3-dehydrocarnitine + NADH + H(+) [RHEA:19265]

Pathway: carnitine metabolism (amine and polyamine metabolism) in Ruegeria atlantica.
